One subsystem of EMBL GEMs Stenotrophomonas ginsengisoli DSM 24757, a genome-scale metabolic model of Stenotrophomonas ginsengisoli DSM 24757: 13 reactions and 14 genes.
The model file names no subsystems; reactions are grouped by the subsystem or pathway that their identifiers have in BiGG, VMH, KEGG or MetaCyc, so a group may be only a fragment of its pathway.

- L-Aspartate + ATP <-> 4-Phospho-L-aspartate + ADP in the cytosol. Aspartate kinase (EC 2.7.2.4), encoded by WP_057637658.1 or WP_057638983.1.
- L-Aspartate 4-semialdehyde + Nicotinamide adenine dinucleotide phosphate + Phosphate <-> 4-Phospho-L-aspartate + H+ + Nicotinamide adenine dinucleotide phosphate - reduced in the cytosol. Aspartate-semialdehyde dehydrogenase (EC 1.2.1.11), encoded by WP_057638502.1.
- L-Allo-threonine + Nicotinamide adenine dinucleotide phosphate <-> L-2-Amino-3-oxobutanoate + H+ + Nicotinamide adenine dinucleotide phosphate - reduced in the cytosol. L-allo-threonine dehydrogenase (EC 1.1.1.381), encoded by WP_057637377.1 or WP_057638223.1.
- L-Homoserine + Nicotinamide adenine dinucleotide phosphate <-> L-Aspartate 4-semialdehyde + H+ + Nicotinamide adenine dinucleotide phosphate - reduced in the cytosol. Homoserine dehydrogenase (NADPH) (EC 1.1.1.3), encoded by WP_057638983.1.
- L-Aspartate 4-semialdehyde + Pyruvate -> 2,3-Dihydrodipicolinate + H+ + 2 H2O in the cytosol. Dihydrodipicolinate synthase, encoded by WP_057637428.1.
- 2,3-Dihydrodipicolinate + H+ + Nicotinamide adenine dinucleotide phosphate - reduced -> Nicotinamide adenine dinucleotide phosphate + 2,3,4,5-Tetrahydrodipicolinate in the cytosol. Dihydrodipicolinate reductase (NADPH) (EC 1.3.1.26), encoded by WP_057636784.1.
- H2O + Succinyl-CoA + 2,3,4,5-Tetrahydrodipicolinate -> Coenzyme A + N-Succinyl-2-L-amino-6-oxoheptanedioate in the cytosol. Tetrahydrodipicolinate succinylase (EC 2.3.1.117), encoded by WP_083489756.1.
- 2-Oxoglutarate + N-Succinyl-LL-2,6-diaminoheptanedioate <-> L-Glutamate + N-Succinyl-2-L-amino-6-oxoheptanedioate in the cytosol. Succinyldiaminopimelate transaminase (EC 2.6.1.17), encoded by WP_057636927.1 or WP_057637264.1.
- ATP + L-Homoserine -> ADP + H+ + O-Phospho-L-homoserine in the cytosol. Homoserine kinase (EC 2.7.1.39), encoded by WP_057638982.1.
- H2O + O-Phospho-L-homoserine -> Phosphate + L-Threonine in the cytosol. Threonine synthase (EC 4.2.3.1), encoded by WP_057638981.1.
- H2O + N-Succinyl-LL-2,6-diaminoheptanedioate -> LL-2,6-Diaminoheptanedioate + Succinate in the cytosol. Succinyl-diaminopimelate desuccinylase (EC 3.5.1.18), encoded by WP_057637736.1.
- LL-2,6-Diaminoheptanedioate <-> Meso-2,6-Diaminoheptanedioate in the cytosol. Diaminopimelate epimerase (EC 5.1.1.7), encoded by WP_057637060.1.
- Meso-2,6-Diaminoheptanedioate + H+ -> CO2 + L-Lysine in the cytosol. Diaminopimelate decarboxylase (EC 4.1.1.20), encoded by WP_057637658.1.

Subsystem: Threonine and Lysine Metabolism